Organism: Solanum tuberosum
Source: PotatoCyc_SGN Gramene table (computationally predicted pathway/genome database)
The source copy stores no step order; order and directions below are inferred from shared metabolites.

Reaction steps:
1. (R)-mevalonate diphosphate + ATP => phosphate + CO2 + 3-methylbut-3-en-1-yl diphosphate + ADP (EC 4.1.1.33)
   enzyme: MEVALONATE DIPHOSPHATE DECARBOXYLASE, encoded by SGNU287472
   enzyme: DIPHOSPHOMEVALONATE DECARBOXYLASE, encoded by SGNU269593
2. 3-methylbut-3-en-1-yl diphosphate <=> prenyl diphosphate (EC 5.3.3.2)
   enzyme: isopentenyl diphosphate dimethylallyl diphosphate isomerase, encoded by SGNU269369, SGNU269371
3. prenyl diphosphate + 3-methylbut-3-en-1-yl diphosphate => geranyl diphosphate + diphosphate (EC 2.5.1.1)
   enzyme: FARNESYL DIPHOSPHATE SYNTHASE, encoded by SGNU269148, SGNU287229, SGNU287228, SGNU269149
   enzyme: PRENYLTRANSFERASE, encoded by SGNU275430, SGNU278754
   enzyme: FARNESYL-PYROPHOSPHATE SYNTHETASE, encoded by SGNU269147, SGNU269150
   follows step 1
4. geranyl diphosphate + 3-methylbut-3-en-1-yl diphosphate => (2E,6E)-farnesyl diphosphate + diphosphate (EC 2.5.1.10)
   enzyme: FARNESYL DIPHOSPHATE SYNTHASE, encoded by SGNU269148, SGNU287229, SGNU287228, SGNU269149
   enzyme: PRENYLTRANSFERASE, encoded by SGNU275430, SGNU278754
   enzyme: FARNESYL-PYROPHOSPHATE SYNTHETASE, encoded by SGNU269147, SGNU269150
   follows step 1
5. 2 acetyl-CoA <=> acetoacetyl-CoA + coenzyme A (EC 2.3.1.16, 2.3.1.9)
   enzyme: ACETYL-COA C-ACETYLTRANSFERASE, encoded by SGNU275642, SGNU275643
6. acetoacetyl-CoA + H2O + acetyl-CoA => H+ + coenzyme A + (S)-3-hydroxy-3-methylglutaryl-CoA (EC 2.3.3.10)
   enzyme: HYDROXYMETHYLGLUTARYL-COA SYNTHASE, encoded by SGNU269467, SGNU278628, SGNU269466, SGNU293126, SGNU269468
7. (R)-mevalonate + ATP <=> H+ + (R)-5-phosphomevalonate + ADP (EC 2.7.1.36)
   enzyme: MEVALONATE KINASE, encoded by SGNU271507

Genes (20): SGNU287472, SGNU269593, SGNU269369, SGNU269371, SGNU269148, SGNU287229, SGNU287228, SGNU275430, SGNU269149, SGNU278754, SGNU269147, SGNU269150, SGNU275642, SGNU275643, SGNU269467, SGNU278628, SGNU269466, SGNU293126, SGNU269468, SGNU271507

Pathway name: mevalonate pathway

Identifier: PWY-922
Synonyms: isoprenoid pathway; MVA pathway; isopentenyl diphosphate biosynthesis; dimethylallyl diphosphate biosynthesis
Pathway class: Mevalonate Pathways
Linked pathways: 3-methylbut-3-en-1-yl diphosphate -> geranyl diphosphate biosynthesis; acetyl-CoA -> pyruvate dehydrogenase complex; prenyl diphosphate -> trans, trans-farnesyl diphosphate biosynthesis; (2E,6E)-farnesyl diphosphate -> superpathway of ergosterol biosynthesis I
Evidence in the reference record: computational

Summary (from the reference record of this pathway):
General Information: The biosynthesis of 3-methylbut-3-en-1-yl diphosphate (IPP) occurs via two distinct routes: the mevalonate pathway (MVA pathway, this pathway) and the methylerythritol phosphate pathway (MEP pathway). In the former, IPP is synthesized from the condensation of three acetyl-CoA molecules; General background: The biosynthesis of isopentenyl pyrophosphate (IPP) occurs via two distinct routes: the mevalonate pathway (MVA pathway, this pathway) and the methylerythritol phosphate pathway (MEP pathway) [PMID 10584331]. In the former, IPP is synthesized from the condensation of three acetyl-CoA molecules; in contrast the MEP pathway occurs via the condensation of pyruvate and D-glyceraldehyde 3-phosphate. For many years, the MVA pathway was considered to be the sole source of IPP in all living organisms, however, several inconsistencies led to the discovery of the MEP pathway in bacteria and plants. In the latter the MVA pathway is located in the cytosol whilst the MEP pathway is found in plastids [PMID 12735695]. In eukaryotic cells, the mevalonate pathway leads to sterol biosynthesis, superpathway of ergosterol biosynthesis I and dolichols via the formation of farnesyl diphosphate (FPP). IPP from this pathway is also used to synthesize cytosolic geranylgeranyl diphosphate (GGPP) which is used (along with FPP) for the prenylation of proteins. In plants, the mevalonate pathway is also a source of isoprene units for the biosynthesis of a variety of terpenoids (cytokinins, brassinosteroids, sesquiterpenes, polyprenoids). However, the MVA pathway appears not to function independently from the MEP pathway but rather interacts through metabolic cross-talk [PMID 12736259]. About the pathway: This pathway described as mevalonat pathway displays the enzymatic steps that lead to mevalonate and the further conversion towards dimethylallyl pyrophosphate (DMPP) one of the crucial intermediates that give rise to several terpenoid and plant hormone pathways. Most of the enzymes characterized in Arabidopsis thaliana from this pathway have been demonstrated to be fully functional, largely through functional complementation of bacterial and yeast mutant strains. The first enzyme of the pathway, i.e. acetoacetyl (AcAc)-CoA thiolase (AACT; EC 2.3.1.9) that catalyzes the condensation of two acetyl-CoA to form acetoacetyl-CoA has not yet been identified in Arabidopsis. The following enzyme hydroxymethylglutaryl-CoA synthase (HMGS) catalyzes the formation of the thermodynamically favourable aldol condensation of one molecule of AcAc-CoA with acetyl-CoA to form one molecule of S-HMG-CoA [PMID 8566777]. The proposal that the conversion from acetyl-CoA to hydroxymethylglutaryl-CoA comprising two enzymatic steps is carried out by a single enzyme [PMID 1685759] [PMID 8123686] was not confirmed as the yeast mutant deficient in acetoacetyl-CoA thiolase could not be functionally complemented. The isolation and characterization of hydroxymethylglutaryl-CoA synthase from Brassica juncea indicates that those conversions are conducted by two independent proteins [PMID 15233626]. The last enzymatic step to form mevalonate is accomplished by hydroxymethylglutaryl-CoA (HMG-CoA) reductase, which are encoded in Arabidopsis by two genes HMG1 and HMG2 from which HMG1 forms two isoforms, HMGR1S and HMGR1L [PMID 10333388]. The enzyme is located within the Endoplasmatic Reticulum (ER) but has also been found within new and so far unidentified vesicular structures in the cytoplasm and within the vacuole of differentiated cotyledon cells [PMID 15618432]. The remaining steps towards DMPP comprise two phosphorylation steps to convert mevalonate to mevalonate-5-diphosphate [PMID 7958957] [PMID 10794536]. Following the ATP-dependent decarboxylation of mevalonate-5-diphosphate to generate isopentenyl-pyrophosphate (IPP) [PMID 10344201] the final enzyme of the pathway, isopentenyl-diphosphate delta-isomerase encoded by two genes (IPP1, IPP2) forms dimethylallyl pyrophosphate (DMPP) [PMID 9484444].
